A KEGG organism pathway
Organism: Flavobacterium flavipigmentatum (Prokaryotes > Bacteria > Bacteroidota > Flavobacterium)
Derived from the reference map by orthology, which does not show that the pathway is active here.

[Reaction sequence 1]
1. Pyruvate => (S)-2-Acetolactate. (S)-2-Acetolactate + CO2 <=> 2 Pyruvate (R00226, EC 2.2.1.6). Catalysed by acetolactate synthase I/II/III large subunit: ilvB (LNP22_13655); acetolactate synthase I/III small subunit: ilvN (LNP22_13660).
2. (S)-2-Acetolactate <=> 3-Hydroxy-3-methyl-2-oxobutanoic acid (R05071, EC 1.1.1.86). Catalysed by ketol-acid reductoisomerase: ilvC (LNP22_13665).
3. 3-Hydroxy-3-methyl-2-oxobutanoic acid <=> (R)-2,3-Dihydroxy-3-methylbutanoate. (R)-2,3-Dihydroxy-3-methylbutanoate + NADP+ <=> 3-Hydroxy-3-methyl-2-oxobutanoic acid + NADPH + H+ (R04440, EC 1.1.1.86). Catalysed by ketol-acid reductoisomerase: ilvC.
* Alternative to steps 2-3: (S)-2-Acetolactate => (R)-2,3-Dihydroxy-3-methylbutanoate. (R)-2,3-Dihydroxy-3-methylbutanoate + NADP+ <=> (S)-2-Acetolactate + NADPH + H+ (R04439, EC 1.1.1.86). Catalysed by ketol-acid reductoisomerase: ilvC.
4. (R)-2,3-Dihydroxy-3-methylbutanoate => 3-Methyl-2-oxobutanoic acid. (R)-2,3-Dihydroxy-3-methylbutanoate <=> 3-Methyl-2-oxobutanoic acid + H2O (R04441, EC 4.2.1.9). Catalysed by dihydroxy-acid dehydratase: ilvD (LNP22_13650).
5. 3-Methyl-2-oxobutanoic acid => L-Valine. L-Valine + 2-Oxoglutarate <=> 3-Methyl-2-oxobutanoic acid + L-Glutamate (R01214, EC 2.6.1.42). Catalysed by branched-chain amino acid aminotransferase: LNP22_01225, LNP22_17250.
6. New starting compound: 2-Oxobutanoate => (S)-2-Aceto-2-hydroxybutanoate. Pyruvate + 2-Oxobutanoate <=> (S)-2-Aceto-2-hydroxybutanoate + CO2 (R08648, EC 2.2.1.6). Catalysed by acetolactate synthase I/II/III large subunit: ilvB; acetolactate synthase I/III small subunit: ilvN.
7. (S)-2-Aceto-2-hydroxybutanoate <=> (R)-3-Hydroxy-3-methyl-2-oxopentanoate (R05069, EC 1.1.1.86). Catalysed by ketol-acid reductoisomerase: ilvC.
8. (R)-3-Hydroxy-3-methyl-2-oxopentanoate <=> (R)-2,3-Dihydroxy-3-methylpentanoate. (R)-2,3-Dihydroxy-3-methylpentanoate + NADP+ <=> (R)-3-Hydroxy-3-methyl-2-oxopentanoate + NADPH + H+ (R05068, EC 1.1.1.86). Catalysed by ketol-acid reductoisomerase: ilvC.
9. (R)-2,3-Dihydroxy-3-methylpentanoate => (S)-3-Methyl-2-oxopentanoic acid. (R)-2,3-Dihydroxy-3-methylpentanoate <=> (S)-3-Methyl-2-oxopentanoic acid + H2O (R05070, EC 4.2.1.9). Catalysed by dihydroxy-acid dehydratase: ilvD.
10. (S)-3-Methyl-2-oxopentanoic acid => L-Isoleucine. L-Isoleucine + 2-Oxoglutarate <=> (S)-3-Methyl-2-oxopentanoic acid + L-Glutamate (R02199, EC 2.6.1.42). Catalysed by branched-chain amino acid aminotransferase: LNP22_01225, LNP22_17250.

[Reaction sequence 2]
1. Pyruvate => (R)-2-Methylmalate. Acetyl-CoA + Pyruvate + H2O <=> (R)-2-Methylmalate + CoA (R07399, EC 2.3.3.21). Catalysed by (R)-citramalate synthase: LNP22_06435.
2. (R)-2-Methylmalate => 2-Methylmaleate. (R)-2-Methylmalate <=> 2-Methylmaleate + H2O (R03896, EC 4.2.1.35). Catalysed by 3-isopropylmalate/(R)-2-methylmalate dehydratase large subunit: leuC (LNP22_06450); 3-isopropylmalate/(R)-2-methylmalate dehydratase small subunit: leuD (LNP22_06445).
3. 2-Methylmaleate => D-erythro-3-Methylmalate. 2-Methylmaleate + H2O <=> D-erythro-3-Methylmalate (R03898, EC 4.2.1.35). Catalysed by 3-isopropylmalate/(R)-2-methylmalate dehydratase large subunit: leuC; 3-isopropylmalate/(R)-2-methylmalate dehydratase small subunit: leuD.
4. D-erythro-3-Methylmalate => 2-Oxobutanoate. 2-Oxobutanoate + CO2 + NADH + H+ <=> D-erythro-3-Methylmalate + NAD+ (R00994, EC 1.1.1.85). Catalysed by 3-isopropylmalate dehydrogenase: leuB (LNP22_06430), leuB (LNP22_13645).

[Reaction sequence 3]
1. 3-Methyl-2-oxobutanoic acid + Acetyl-CoA => alpha-Isopropylmalate. alpha-Isopropylmalate + CoA <=> Acetyl-CoA + 3-Methyl-2-oxobutanoic acid + H2O (R01213, EC 2.3.3.13). Catalysed by 2-isopropylmalate synthase: LNP22_13640.
2. alpha-Isopropylmalate <=> (2R,3S)-3-Isopropylmalate. alpha-Isopropylmalate <=> 2-Isopropylmaleate + H2O (R03968, EC 4.2.1.33). Catalysed by 3-isopropylmalate/(R)-2-methylmalate dehydratase large subunit: leuC; 3-isopropylmalate/(R)-2-methylmalate dehydratase small subunit: leuD. Then: (2R,3S)-3-Isopropylmalate <=> 2-Isopropylmaleate + H2O (R04001, EC 4.2.1.33). Catalysed by 3-isopropylmalate/(R)-2-methylmalate dehydratase large subunit: leuC; 3-isopropylmalate/(R)-2-methylmalate dehydratase small subunit: leuD.
3. (2R,3S)-3-Isopropylmalate => 4-Methyl-2-oxopentanoate. (2R,3S)-3-Isopropylmalate + NAD+ <=> (2S)-2-Isopropyl-3-oxosuccinate + NADH + H+ (R04426, EC 1.1.1.85). Catalysed by 3-isopropylmalate dehydrogenase: leuB. Then: 4-Methyl-2-oxopentanoate + CO2 <=> (2S)-2-Isopropyl-3-oxosuccinate (R01652). Non-enzymatic.

[Further reactions]
* 3-Methyl-2-oxobutanoic acid => L-Valine. L-Valine + H2O + NAD+ <=> 3-Methyl-2-oxobutanoic acid + Ammonia + NADH + H+ (R01434, EC 1.4.1.9). Catalysed by leucine dehydrogenase: LNP22_10335.
* (S)-3-Methyl-2-oxopentanoic acid => L-Isoleucine. L-Isoleucine + NAD+ + H2O <=> (S)-3-Methyl-2-oxopentanoic acid + Ammonia + NADH + H+ (R02196, EC 1.4.1.9). Catalysed by leucine dehydrogenase: LNP22_10335.
* L-Leucine <=> 4-Methyl-2-oxopentanoate. L-Leucine + H2O + NAD+ <=> 4-Methyl-2-oxopentanoate + Ammonia + NADH + H+ (R01088, EC 1.4.1.9). Catalysed by leucine dehydrogenase: LNP22_10335.
* L-Leucine <=> 4-Methyl-2-oxopentanoate. L-Leucine + 2-Oxoglutarate <=> 4-Methyl-2-oxopentanoate + L-Glutamate (R01090, EC 2.6.1.42). Catalysed by branched-chain amino acid aminotransferase: LNP22_01225, LNP22_17250.

Name of this pathway: Valine, leucine and isoleucine biosynthesis - Flavobacterium flavipigmentatum
KEGG pathway ffv00290
Class: Metabolism > Amino acid metabolism

[Modules complete in this genome]
* Valine/isoleucine biosynthesis, pyruvate => valine / 2-oxobutanoate => isoleucine (M00019)
* Isoleucine biosynthesis, pyruvate => 2-oxobutanoate (M00535)
* Leucine biosynthesis, 2-oxoisovalerate => 2-oxoisocaproate (M00432)
